Urea degradation in Streptomyces rubellomurinus

Class: Nitrogen metabolism. Proteins placed by automatic annotation (unreviewed entries).

Sub-pathway: CO(2) and NH(3) from urea (urease route)
Step 1 of 1: urease (EC 3.5.1.5). Genes: VM95_37200 (A0A0F2T3Q7), VM95_33610 (A0A0F2T5A7), VM95_35760 (A0A0F2T6L8), ureC (VM95_26605, A0A0F2T8P7), ureB (VM95_26600, A0A0F2TB69), VM95_30135 (A0A0F2TB77)
  urea + 2 H2O + H(+) = hydrogencarbonate + 2 NH4(+) [RHEA:20557]
